Hydrogen sulfide biosynthesis in Pseudoalteromonas porphyrae

Class: Sulfur metabolism. Proteins placed by automatic annotation (unreviewed entries).

Sub-pathway: sulfite from sulfate
Step 1 of 3: sulfate adenylyltransferase (EC 2.7.7.4). Genes: cysN (ADS77_20500, A0A0N1ED59), cysD (ADS77_20505, A0A0N1MRV7)
  sulfate + ATP + H(+) = adenosine 5'-phosphosulfate + diphosphate [RHEA:18133]
Step 2 of 3: adenylyl-sulfate kinase (EC 2.7.1.25). Genes: cysC (ADS77_20490, A0A0N0LU67)
  adenosine 5'-phosphosulfate + ATP = 3'-phosphoadenylyl sulfate + ADP + H(+) [RHEA:24152]
Step 3 of 3: phosphoadenylyl-sulfate reductase (thioredoxin) (EC 1.8.4.8). Genes: cysH (ADS77_03205, A0A0N0M225)
  [thioredoxin]-disulfide + sulfite + adenosine 3',5'-bisphosphate + 2 H(+) = [thioredoxin]-dithiol + 3'-phosphoadenylyl sulfate [RHEA:11724]

Sub-pathway: hydrogen sulfide from sulfite (NADPH route)
Step 1 of 1: assimilatory sulfite reductase (NADPH) (EC 1.8.1.2). Genes: ADS77_03215 (A0A0N0M1J4), cysI (ADS77_03210, A0A0N1EMS6)
  hydrogen sulfide + 3 NADP(+) + 3 H2O = sulfite + 3 NADPH + 4 H(+) [RHEA:13801]
